AMP biosynthesis via de novo pathway in Oxalicibacterium solurbis

Class: Purine metabolism. Proteins placed by automatic annotation (unreviewed entries).

Sub-pathway: AMP from IMP
Step 1 of 2: adenylosuccinate synthase (EC 6.3.4.4). Genes: purA (GCM10011430_17050, A0A8J3AZT7)
  IMP + L-aspartate + GTP = N(6)-(1,2-dicarboxyethyl)-AMP + GDP + phosphate + 2 H(+) [RHEA:15753]
Step 2 of 2: adenylosuccinate lyase (EC 4.3.2.2). Genes: purB (GCM10011430_26260, A0A8J3B2I9)
  (2S)-2-[5-amino-1-(5-phospho-beta-D-ribosyl)imidazole-4-carboxamido]succinate = 5-amino-1-(5-phospho-beta-D-ribosyl)imidazole-4-carboxamide + fumarate [RHEA:23920]
  N(6)-(1,2-dicarboxyethyl)-AMP = fumarate + AMP [RHEA:16853]
